# Biosynthesis of siderophore group nonribosomal peptides - Amycolatopsis roodepoortensis
KEGG pathway aroo01053
Organism: Amycolatopsis roodepoortensis (Prokaryotes > Bacteria > Actinomycetota > Amycolatopsis)
Genes are placed on KEGG's reference pathway by orthology. The organism may not use every step.
Class: Metabolism > Metabolism of terpenoids and polyketides

## Reactions
  Chorismate <=> Isochorismate (R01717, EC 5.4.4.2). Catalysed by isochorismate synthase: NQK81_04820, NQK81_29665.
  Isochorismate => (2S,3S)-2,3-Dihydro-2,3-dihydroxybenzoate. Isochorismate + H2O <=> (2S,3S)-2,3-Dihydro-2,3-dihydroxybenzoate + Pyruvate (R03037, EC 3.3.2.1). Catalysed by bifunctional isochorismate lyase / aryl carrier protein: NQK81_04810.
  (2S,3S)-2,3-Dihydro-2,3-dihydroxybenzoate => 2,3-Dihydroxybenzoate. (2S,3S)-2,3-Dihydro-2,3-dihydroxybenzoate + NAD+ <=> 2,3-Dihydroxybenzoate + NADH + H+ (R01505, EC 1.3.1.28). Catalysed by 2,3-dihydro-2,3-dihydroxybenzoate dehydrogenase: dhbA (NQK81_04825).
  2,3-Dihydroxybenzoate => Enterochelin. 6 ATP + 3 2,3-Dihydroxybenzoate + 3 L-Serine <=> Enterochelin + 6 AMP + 6 Diphosphate (R07644, EC 6.3.2.14). Catalysed by bifunctional isochorismate lyase / aryl carrier protein: NQK81_04810; 2,3-dihydroxybenzoate---[aryl-carrier protein] ligase: NQK81_04815, NQK81_41805.

## Compounds on the reference map, across all species
Citrate; 2,3-Dihydroxybenzoate; 3,4-Dihydroxybenzoate; Chorismate; Spermidine; Salicylate; Isochorismate; 3-Dehydroshikimate; (2S,3S)-2,3-Dihydro-2,3-dihydroxybenzoate; Enterochelin; Vibriobactin; Pyochelin; Yersiniabactin; Mycobactin S; Corynebactin; Myxochelin A; Myxochelin B; 3,4-Dihydroxybenzoyl-[aryl-carrier protein]; (3,4-Dihydroxybenzoyl)adenylate; N-Citryl-spermidine; N1-(3,4-Dihydroxybenzoyl)-N8-citryl spermidine; N8,N'8-Citryl-bis(spermidine); N1-(3,4-Dihydroxybenzoyl)-N8,N'8-citryl-bis(spermidine); Petrobactin

## Related pathways
  Phenylalanine, tyrosine and tryptophan biosynthesis
